Trehalose biosynthesis in Streptomyces corchorusii

Class: Glycan biosynthesis. Proteins placed by automatic annotation (unreviewed entries).

Member: trehalose-phosphatase (EC 3.1.3.12). Genes: AQJ11_26075 (A0A117QDN5)
  alpha,alpha-trehalose 6-phosphate + H2O = alpha,alpha-trehalose + phosphate [RHEA:23420]
Other members. Genes: AQJ11_04300 (A0A117QJA8)
